RNA biosynthesis > transcriptional regulation > phosphatase-type transcription factor (DBP)
Sorghum bicolor, MapMan bin assignment (PLAZA 5.0)

Identifier: 15.5.36
Parent bin: RNA biosynthesis > transcriptional regulation

Genes assigned to this bin (6):
LOC8065402 LOC8058806 LOC8068186 LOC8155526 LOC8082239 LOC8078159
